Glycine and Serine Metabolism in Prosthecobacter debontii ATCC 700200
Subsystem of EMBL GEMs Prosthecobacter debontii ATCC 700200, a genome-scale metabolic model of Prosthecobacter debontii ATCC 700200. It holds 9 reactions and 10 genes.
The model file names no subsystems; reactions are grouped by the subsystem or pathway that their identifiers have in BiGG, VMH, KEGG or MetaCyc, so a group may be only a fragment of its pathway.

reaction | equation | compartment | EC | gene rule | PMID
DSERDHr: D-serine dehydrogenase | NADP+ + D-Serine <=> 2-Aminomalonate semialdehyde + H+ + NADPH | cytosol | - | WP_078814453.1 | -
LSERDHr: L-serine dehydrogenase | NADP+ + L-Serine <=> 2-Aminomalonate semialdehyde + H+ + NADPH | cytosol | 1.1.1.276 | WP_078812923.1 or WP_078814453.1 | -
GLYCK2: Glycerate kinase | ATP + (R)-Glycerate => D-Glycerate 2-phosphate + ADP + H+ | cytosol | 2.7.1.31 | WP_078815528.1 | -
PGCD: Phosphoglycerate dehydrogenase | 3-Phospho-D-glycerate + NAD+ => 3-Phosphohydroxypyruvate + H+ + NADH | cytosol | 1.1.1.95 | WP_078813133.1 or WP_078813367.1 | -
PSERT: Phosphoserine transaminase | 3-Phosphohydroxypyruvate + L-Glutamate => 2-Oxoglutarate + O-Phospho-L-serine | cytosol | 2.6.1.52 | WP_078814983.1 | -
PSP_L: Phosphoserine phosphatase (L-serine) | H2O + O-Phospho-L-serine => Phosphate + L-Serine | cytosol | 3.1.3.3 | WP_078812486.1 | -
GHMT2r: Glycine hydroxymethyltransferase, reversible | L-Serine + 5,6,7,8-Tetrahydrofolate <=> Glycine + H2O + 5,10-Methylenetetrahydrofolate | cytosol | 2.1.2.1 | WP_078813007.1 | -
GLYAT: Glycine C-acetyltransferase | Acetyl-CoA + Glycine <=> L-2-Amino-3-oxobutanoate + CoA | cytosol | 2.3.1.37 | WP_078813587.1 | -
SERD_L: L-serine deaminase | L-Serine => Ammonium + Pyruvate | cytosol | 4.3.1.19 | WP_078812937.1 | -

Genes: WP_078814453.1, WP_078813007.1, WP_078813587.1, WP_078815528.1, WP_078812923.1, WP_078813133.1, WP_078813367.1, WP_078814983.1, WP_078812486.1, WP_078812937.1